Selenocompound metabolism - Bartonella elizabethae
KEGG pathway bez00450
Organism: Bartonella elizabethae (Prokaryotes > Bacteria > Alphaproteobacteria > Bartonella)
Projected from a reference pathway through KEGG orthologs, so not all of it need apply to this organism.
Class: Metabolism > Metabolism of other amino acids

## Reactions
  L-Selenocysteine => L-Alanine + Hydrogen selenide. L-Selenocysteine + Reduced acceptor <=> Hydrogen selenide + L-Alanine + Acceptor (R03599, EC 4.4.1.16). Catalysed by cysteine desulfurase / selenocysteine lyase: csd (NCTC12898_00735).
  L-Selenomethionine => Selenomethionyl-tRNA(Met). ATP + L-Selenomethionine + tRNA(Met) <=> AMP + Diphosphate + Selenomethionyl-tRNA(Met) (R04773, EC 6.1.1.10). Catalysed by methionyl-tRNA synthetase: metG (NCTC12898_00721).
  Selenite => Hydrogen selenide. Hydrogen selenide + 3 NADP+ + 3 H2O <=> Selenite + 3 NADPH + 5 H+ (R03596, EC 1.8.1.9). Catalysed by thioredoxin reductase (NADPH): trxB (NCTC12898_00413).
  Methylselenic acid => Methaneselenol. 2 NADPH + 2 H+ + Methylselenic acid <=> 2 NADP+ + 2 H2O + Methaneselenol (R09372, EC 1.8.1.9). Catalysed by thioredoxin reductase (NADPH): trxB.
